Cell Envelope Biosynthesis in Carnobacterium pleistocenium FTR1
Subsystem of EMBL GEMs Carnobacterium pleistocenium FTR1, a genome-scale metabolic model of Carnobacterium pleistocenium FTR1. It holds 103 reactions and 36 genes.
The model file names no subsystems; reactions are grouped by the subsystem or pathway that their identifiers have in BiGG, VMH, KEGG or MetaCyc, so a group may be only a fragment of its pathway.

1. 3-oxoacyl-[acyl-carrier-protein] reductase (n-C4:0) (3OAR40), EC 1.1.1.100
   Acetoacetyl-ACP + H+ + NADPH ⇌ (3R)-3-Hydroxyacyl-[acyl-carrier protein] + NADP+  (cytosol)
   Genes: WP_035052394.1 or WP_035052619.1 or WP_035055179.1

2. 3-hydroxyacyl-[acyl-carrier-protein] dehydratase (n-C4:0) (3HAD40), EC 4.2.1.58
   (3R)-3-Hydroxyacyl-[acyl-carrier protein] → But-2-enoyl-[acyl-carrier protein] + H2O  (cytosol)
   Genes: WP_035052623.1

3. Enoyl-[acyl-carrier-protein] reductase (NADH) (n-C4:0) (EAR40x), EC 2.3.1.-
   But-2-enoyl-[acyl-carrier protein] + H+ + NADH → Butyryl-ACP (n-C4:0ACP) + NAD+  (cytosol)
   Genes: WP_035052615.1

4. 3-oxoacyl-[acyl-carrier-protein] synthase (n-C6:0) (3OAS60), EC 2.3.1.86
   Butyryl-ACP (n-C4:0ACP) + H+ + Malonyl-[acyl-carrier protein] → 3-Oxohexanoyl-[acyl-carrier protein] + Acyl carrier protein + CO2  (cytosol)
   Genes: WP_035052611.1 or WP_035052620.1 or WP_084676423.1

5. 3-oxoacyl-[acyl-carrier-protein] reductase (n-C6:0) (3OAR60), EC 2.3.1.86
   3-Oxohexanoyl-[acyl-carrier protein] + H+ + NADPH ⇌ (R)-3-Hydroxyhexanoyl-[acyl-carrier protein] + NADP+  (cytosol)
   Genes: WP_035052394.1 or WP_035052619.1 or WP_035055179.1

6. 3-hydroxyacyl-[acyl-carrier-protein] dehydratase (n-C6:0) (3HAD60), EC 4.2.1.59
   (R)-3-Hydroxyhexanoyl-[acyl-carrier protein] → H2O + Trans-Hex-2-enoyl-[acyl-carrier protein]  (cytosol)
   Genes: WP_035052623.1

7. Enoyl-[acyl-carrier-protein] reductase (NADH) (n-C6:0) (EAR60x), EC 2.3.1.-
   H+ + NADH + Trans-Hex-2-enoyl-[acyl-carrier protein] → Hexanoyl-ACP (n-C6:0ACP) + NAD+  (cytosol)
   Genes: WP_035052615.1

8. 3-oxoacyl-[acyl-carrier-protein] synthase (n-C8:0) (3OAS80), EC 2.3.1.86
   H+ + Hexanoyl-ACP (n-C6:0ACP) + Malonyl-[acyl-carrier protein] → 3-Oxooctanoyl-[acyl-carrier protein] + Acyl carrier protein + CO2  (cytosol)
   Genes: WP_035052611.1 or WP_035052620.1 or WP_084676423.1

9. 3-oxoacyl-[acyl-carrier-protein] reductase (n-C8:0) (3OAR80), EC 2.3.1.86
   3-Oxooctanoyl-[acyl-carrier protein] + H+ + NADPH ⇌ (R)-3-Hydroxyoctanoyl-[acyl-carrier protein] + NADP+  (cytosol)
   Genes: WP_035052394.1 or WP_035052619.1 or WP_035055179.1

10. 3-hydroxyacyl-[acyl-carrier-protein] dehydratase (n-C8:0) (3HAD80), EC 4.2.1.59
   (R)-3-Hydroxyoctanoyl-[acyl-carrier protein] → H2O + Trans-Oct-2-enoyl-[acyl-carrier protein]  (cytosol)
   Genes: WP_035052623.1

11. Enoyl-[acyl-carrier-protein] reductase (NADH) (n-C8:0) (EAR80x), EC 2.3.1.-
   H+ + NADH + Trans-Oct-2-enoyl-[acyl-carrier protein] → NAD+ + Octanoyl-ACP (n-C8:0ACP)  (cytosol)
   Genes: WP_035052615.1

12. 3-oxoacyl-[acyl-carrier-protein] synthase (n-C10:0) (3OAS100), EC 2.3.1.86
   H+ + Malonyl-[acyl-carrier protein] + Octanoyl-ACP (n-C8:0ACP) → 3-Oxodecanoyl-[acyl-carrier protein] + Acyl carrier protein + CO2  (cytosol)
   Genes: WP_035052611.1 or WP_035052620.1 or WP_084676423.1

13. 3-oxoacyl-[acyl-carrier-protein] reductase (n-C10:0) (3OAR100), EC 2.3.1.86
   3-Oxodecanoyl-[acyl-carrier protein] + H+ + NADPH ⇌ (R)-3-Hydroxydecanoyl-[acyl-carrier protein] + NADP+  (cytosol)
   Genes: WP_035052394.1 or WP_035052619.1 or WP_035055179.1

14. 3-hydroxyacyl-[acyl-carrier-protein] dehydratase (n-C10:0) (3HAD100), EC 4.2.1.59
   (R)-3-Hydroxydecanoyl-[acyl-carrier protein] → H2O + Trans-Dec-2-enoyl-[acyl-carrier protein]  (cytosol)
   Genes: WP_035052623.1

15. Enoyl-[acyl-carrier-protein] reductase (NADH) (n-C10:0) (EAR100x), EC 2.3.1.-
   H+ + NADH + Trans-Dec-2-enoyl-[acyl-carrier protein] → Decanoyl-ACP (n-C10:0ACP) + NAD+  (cytosol)
   Genes: WP_035052615.1

16. 3-oxoacyl-[acyl-carrier-protein] synthase (n-C12:0) (3OAS120), EC 2.3.1.86
   Decanoyl-ACP (n-C10:0ACP) + H+ + Malonyl-[acyl-carrier protein] → 3-Oxododecanoyl-[acyl-carrier protein] + Acyl carrier protein + CO2  (cytosol)
   Genes: WP_035052611.1 or WP_035052620.1 or WP_084676423.1

17. 3-oxoacyl-[acyl-carrier-protein] reductase (n-C12:0) (3OAR120), EC 2.3.1.86
   3-Oxododecanoyl-[acyl-carrier protein] + H+ + NADPH ⇌ (R)-3-Hydroxydodecanoyl-[acyl-carrier protein] + NADP+  (cytosol)
   Genes: WP_035052394.1 or WP_035052619.1 or WP_035055179.1

18. 3-hydroxyacyl-[acyl-carrier-protein] dehydratase (n-C12:0) (3HAD120), EC 4.2.1.59
   (R)-3-Hydroxydodecanoyl-[acyl-carrier protein] → H2O + Trans-Dodec-2-enoyl-[acyl-carrier protein]  (cytosol)
   Genes: WP_035052623.1

19. Enoyl-[acyl-carrier-protein] reductase (NADH) (n-C12:0) (EAR120x), EC 2.3.1.-
   H+ + NADH + Trans-Dodec-2-enoyl-[acyl-carrier protein] → Dodecanoyl-ACP (n-C12:0ACP) + NAD+  (cytosol)
   Genes: WP_035052615.1

20. 3-oxoacyl-[acyl-carrier-protein] synthase (n-C14:0) (3OAS140), EC 2.3.1.86
   Dodecanoyl-ACP (n-C12:0ACP) + H+ + Malonyl-[acyl-carrier protein] → 3-Oxotetradecanoyl-[acyl-carrier protein] + Acyl carrier protein + CO2  (cytosol)
   Genes: WP_035052611.1 or WP_035052620.1 or WP_084676423.1

21. 3-oxoacyl-[acyl-carrier-protein] reductase (n-C14:0) (3OAR140), EC 2.3.1.86
   3-Oxotetradecanoyl-[acyl-carrier protein] + H+ + NADPH ⇌ (R)-3-Hydroxytetradecanoyl-[acyl-carrier protein] + NADP+  (cytosol)
   Genes: WP_035052394.1 or WP_035052619.1 or WP_035055179.1

22. 3-hydroxyacyl-[acyl-carrier-protein] dehydratase (n-C14:0) (3HAD140), EC 4.2.1.59
   (R)-3-Hydroxytetradecanoyl-[acyl-carrier protein] → H2O + Trans-Tetradec-2-enoyl-[acyl-carrier protein]  (cytosol)
   Genes: WP_035052623.1

23. Enoyl-[acyl-carrier-protein] reductase (NADH) (n-C14:0) (EAR140x), EC 2.3.1.-
   H+ + NADH + Trans-Tetradec-2-enoyl-[acyl-carrier protein] → Myristoyl-ACP (n-C14:0ACP) + NAD+  (cytosol)
   Genes: WP_035052615.1

24. 3-oxoacyl-[acyl-carrier-protein] synthase (n-C16:0) (3OAS160), EC 2.3.1.86
   H+ + Malonyl-[acyl-carrier protein] + Myristoyl-ACP (n-C14:0ACP) → 3-Oxohexadecanoyl-[acyl-carrier protein] + Acyl carrier protein + CO2  (cytosol)
   Genes: WP_035052611.1 or WP_035052620.1 or WP_084676423.1

25. 3-oxoacyl-[acyl-carrier-protein] reductase (n-C16:0) (3OAR160), EC 2.3.1.86
   3-Oxohexadecanoyl-[acyl-carrier protein] + H+ + NADPH ⇌ R-3-hydroxypalmitoyl-[acyl-carrier protein] + NADP+  (cytosol)
   Genes: WP_035052394.1 or WP_035052619.1 or WP_035055179.1

26. 3-hydroxyacyl-[acyl-carrier-protein] dehydratase (n-C16:0) (3HAD160), EC 4.2.1.59
   R-3-hydroxypalmitoyl-[acyl-carrier protein] → H2O + Trans-Hexadec-2-enoyl-[acyl-carrier protein]  (cytosol)
   Genes: WP_035052623.1

27. Enoyl-[acyl-carrier-protein] reductase (NADH) (n-C16:0) (EAR160x), EC 1.3.1.9
   H+ + NADH + Trans-Hexadec-2-enoyl-[acyl-carrier protein] → NAD+ + Palmitoyl-ACP (n-C16:0ACP)  (cytosol)
   Genes: WP_035052615.1

28. 3-oxoacyl-[acyl-carrier-protein] synthase (n-C18:0) (3OAS180), EC 2.3.1.41
   H+ + Malonyl-[acyl-carrier protein] + Palmitoyl-ACP (n-C16:0ACP) → 3-Oxooctadecanoyl-[acyl-carrier protein] + Acyl carrier protein + CO2  (cytosol)
   Genes: WP_035052611.1 or WP_035052620.1 or WP_084676423.1

29. 3-oxoacyl-[acyl-carrier-protein] reductase (n-C18:0) (3OAR180), EC 1.1.1.100
   3-Oxooctadecanoyl-[acyl-carrier protein] + H+ + NADPH ⇌ (R)-3-Hydroxyoctadecanoyl-[acyl-carrier protein] + NADP+  (cytosol)
   Genes: WP_035052394.1 or WP_035052619.1 or WP_035055179.1

30. 3-hydroxyacyl-[acyl-carrier-protein] dehydratase (n-C18:0) (3HAD180), EC 4.2.1.61
   (R)-3-Hydroxyoctadecanoyl-[acyl-carrier protein] → H2O + Trans-octadec-2-enoyl-[acyl-carrier protein]  (cytosol)
   Genes: WP_035052623.1

31. Enoyl-[acyl-carrier-protein] reductase (NADH) (n-C18:0) (EAR180x), EC 1.3.1.9
   H+ + NADH + Trans-octadec-2-enoyl-[acyl-carrier protein] → NAD+ + Octadecanoyl-ACP (n-C18:0ACP)  (cytosol)
   Genes: WP_035052615.1

32. Acyl-[acyl-carrier-protein] synthetase (n-C14:0) (AACPS1), EC 6.2.1.20
   Acyl carrier protein + ATP + Tetradecanoate (n-C14:0) → AMP + Myristoyl-ACP (n-C14:0ACP) + Diphosphate  (cytosol)

33. Acyl-[acyl-carrier-protein] synthetase  (n-C14:1) (AACPS2), EC 6.2.1.20
   Acyl carrier protein + ATP + Tetradecenoate (n-C14:1) → AMP + Diphosphate + Cis-tetradec-7-enoyl-[acyl-carrier protein] (n-C14:1)  (cytosol)

34. 3-oxoacyl-[acyl-carrier-protein] synthase (n-C16:1) (3OAS161), EC 2.3.1.41
   H+ + Malonyl-[acyl-carrier protein] + Cis-tetradec-7-enoyl-[acyl-carrier protein] (n-C14:1) → 3-oxo-cis-palm-9-eoyl-[acyl-carrier protein] + Acyl carrier protein + CO2  (cytosol)
   Genes: WP_035052611.1 or WP_035052620.1 or WP_084676423.1

35. 3-oxoacyl-[acyl-carrier-protein] reductase (n-C16:1) (3OAR161), EC 1.1.1.100
   3-oxo-cis-palm-9-eoyl-[acyl-carrier protein] + H+ + NADPH → (R)-3-hydroxy-cis-palm-9-eoyl-[acyl-carrier protein] + NADP+  (cytosol)
   Genes: WP_035052394.1 or WP_035052619.1 or WP_035055179.1

36. 3-hydroxyacyl-[acyl-carrier-protein] dehydratase (n-C16:1) (3HAD161), EC 4.2.1.61
   (R)-3-hydroxy-cis-palm-9-eoyl-[acyl-carrier protein] → H2O + Trans-3-cis-9-palmitoleoyl-[acyl-carrier protein]  (cytosol)
   Genes: WP_035052623.1

37. Enoyl-[acyl-carrier-protein] reductase (NADH) (n-C16:1) (EAR161x), EC 1.3.1.9
   H+ + NADH + Trans-3-cis-9-palmitoleoyl-[acyl-carrier protein] → Cis-hexadec-9-enoyl-[acyl-carrier protein] (n-C16:1) + NAD+  (cytosol)
   Genes: WP_035052615.1

38. 3-oxoacyl-[acyl-carrier-protein] synthase (n-C18:1) (3OAS181), EC 2.3.1.179
   H+ + Cis-hexadec-9-enoyl-[acyl-carrier protein] (n-C16:1) + Malonyl-[acyl-carrier protein] → 3-oxo-cis-vacc-11-enoyl-[acyl-carrier protein] + Acyl carrier protein + CO2  (cytosol)
   Genes: WP_035052611.1 or WP_035052620.1 or WP_084676423.1

39. 3-oxoacyl-[acyl-carrier-protein] reductase (n-C18:1) (3OAR181), EC 1.1.1.100
   3-oxo-cis-vacc-11-enoyl-[acyl-carrier protein] + H+ + NADPH → (R)-3-hydroxy-cis-vacc-11-enoyl-[acyl-carrier protein] + NADP+  (cytosol)
   Genes: WP_035052394.1 or WP_035052619.1 or WP_035055179.1

40. 3-hydroxyacyl-[acyl-carrier-protein] dehydratase (n-C18:1) (3HAD181), EC 4.2.1.61
   (R)-3-hydroxy-cis-vacc-11-enoyl-[acyl-carrier protein] → H2O + Trans-3-cis-11-vacceoyl-[acyl-carrier protein]  (cytosol)
   Genes: WP_035052623.1

41. Enoyl-[acyl-carrier-protein] reductase (NADH) (n-C18:1) (EAR181x), EC 1.3.1.9
   H+ + NADH + Trans-3-cis-11-vacceoyl-[acyl-carrier protein] → NAD+ + Cis-octadec-11-enoyl-[acyl-carrier protein] (n-C18:1)  (cytosol)
   Genes: WP_035052615.1

42. Acyl-[acyl-carrier-protein] synthetase  (n-C16:0) (AACPS3), EC 6.2.1.20
   Acyl carrier protein + ATP + Hexadecanoate (n-C16:0) → AMP + Palmitoyl-ACP (n-C16:0ACP) + Diphosphate  (cytosol)

43. Acyl-[acyl-carrier-protein] synthetase  (n-C16:1) (AACPS4)
   Acyl carrier protein + ATP + Hexadecenoate (n-C16:1) → AMP + Cis-hexadec-9-enoyl-[acyl-carrier protein] (n-C16:1) + Diphosphate  (cytosol)

44. Acyl-[acyl-carrier-protein] synthetase  (n-C18:1) (AACPS5)
   Acyl carrier protein + ATP + Octadecenoate (n-C18:1) → AMP + Cis-octadec-11-enoyl-[acyl-carrier protein] (n-C18:1) + Diphosphate  (cytosol)

45. Acyl-[acyl-carrier-protein] synthetase  (n-C18:0) (AACPS6), EC 6.2.1.20
   Acyl carrier protein + ATP + Octadecanoate (n-C18:0) → AMP + Octadecanoyl-ACP (n-C18:0ACP) + Diphosphate  (cytosol)

46. Acyl-[acyl-carrier-protein] synthetase  (n-C12:0) (AACPS7), EC 6.2.1.
   Acyl carrier protein + ATP + Dodecanoate (n-C12:0) → AMP + Dodecanoyl-ACP (n-C12:0ACP) + Diphosphate  (cytosol)

47. Trans-2-decenoyl-ACP isomerase (T2DECAI)
   Trans-Dec-2-enoyl-[acyl-carrier protein] ⇌ Cis-dec-3-enoyl-[acyl-carrier protein] (n-C10:1)  (cytosol)

48. 3-oxoacyl-[acyl-carrier-protein] synthase (n-C12:1) (3OAS121), EC 2.3.1.41
   Cis-dec-3-enoyl-[acyl-carrier protein] (n-C10:1) + H+ + Malonyl-[acyl-carrier protein] → 3-oxo-cis-dodec-5-enoyl-[acyl-carrier protein] + Acyl carrier protein + CO2  (cytosol)
   Genes: WP_035052611.1 or WP_035052620.1 or WP_084676423.1

49. 3-oxoacyl-[acyl-carrier-protein] reductase (n-C12:1) (3OAR121), EC 1.1.1.100
   3-oxo-cis-dodec-5-enoyl-[acyl-carrier protein] + H+ + NADPH → (R)-3-hydroxy-cis-dodec-5-enoyl-[acyl-carrier protein] + NADP+  (cytosol)
   Genes: WP_035052394.1 or WP_035052619.1 or WP_035055179.1

50. 3-hydroxyacyl-[acyl-carrier-protein] dehydratase (n-C12:1) (3HAD121), EC 4.2.1.61
   (R)-3-hydroxy-cis-dodec-5-enoyl-[acyl-carrier protein] → H2O + Trans-3-cis-5-dodecenoyl-[acyl-carrier protein]  (cytosol)
   Genes: WP_035052623.1

51. Enoyl-[acyl-carrier-protein] reductase (NADH) (n-C12:1) (EAR121x), EC 1.3.1.9
   H+ + NADH + Trans-3-cis-5-dodecenoyl-[acyl-carrier protein] → Cis-dodec-5-enoyl-[acyl-carrier protein] (n-C12:1) + NAD+  (cytosol)
   Genes: WP_035052615.1

52. 3-oxoacyl-[acyl-carrier-protein] synthase (n-C14:1) (3OAS141), EC 2.3.1.41
   Cis-dodec-5-enoyl-[acyl-carrier protein] (n-C12:1) + H+ + Malonyl-[acyl-carrier protein] → 3-oxo-cis-myristol-7-eoyl-[acyl-carrier protein] + Acyl carrier protein + CO2  (cytosol)
   Genes: WP_035052611.1 or WP_035052620.1 or WP_084676423.1

53. 3-oxoacyl-[acyl-carrier-protein] reductase (n-C14:1) (3OAR141), EC 1.1.1.100
   3-oxo-cis-myristol-7-eoyl-[acyl-carrier protein] + H+ + NADPH → (R)-3-hydroxy-cis-myristol-7-eoyl-[acyl-carrier protein] + NADP+  (cytosol)
   Genes: WP_035052394.1 or WP_035052619.1 or WP_035055179.1

54. 3-hydroxyacyl-[acyl-carrier-protein] dehydratase (n-C14:1) (3HAD141), EC 4.2.1.61
   (R)-3-hydroxy-cis-myristol-7-eoyl-[acyl-carrier protein] → H2O + Trans-3-cis-7-myristoleoyl-[acyl-carrier protein]  (cytosol)
   Genes: WP_035052623.1

55. Enoyl-[acyl-carrier-protein] reductase (NADH) (n-C14:1) (EAR141x), EC 1.3.1.9
   H+ + NADH + Trans-3-cis-7-myristoleoyl-[acyl-carrier protein] → NAD+ + Cis-tetradec-7-enoyl-[acyl-carrier protein] (n-C14:1)  (cytosol)
   Genes: WP_035052615.1

56. D-alanine-D-alanine ligase (reversible) (ALAALAr), EC 6.3.2.4
   2 D-Alanine + ATP ⇌ ADP + D-Alanyl-D-alanine + H+ + Phosphate  (cytosol)
   Genes: WP_035054544.1

57. UDP-N-acetylmuramoyl-L-alanyl-D-glutamyl-meso-2,6-diaminopimeloyl-D-alanyl-D-alanine synthetase (UGMDDS), EC 6.3.2.10
   D-Alanyl-D-alanine + ATP + UDP-N-acetylmuramoyl-L-alanyl-D-gamma-glutamyl-meso-2,6-diaminopimelate → ADP + H+ + Phosphate + UDP-N-acetylmuramoyl-L-alanyl-D-glutamyl-meso-2,6-diaminopimeloyl-D-alanyl-D-alanine  (cytosol)
   Genes: WP_035054543.1

58. Phospho-N-acetylmuramoyl-pentapeptide-transferase (meso-2,6-diaminopimelate) (PAPPT3), EC 2.7.8.13
   Undecaprenyl phosphate + UDP-N-acetylmuramoyl-L-alanyl-D-glutamyl-meso-2,6-diaminopimeloyl-D-alanyl-D-alanine → Undecaprenyl-diphospho-N-acetylmuramoyl-L-alanyl-D-glutamyl-meso-2,6-diaminopimeloyl-D-alanyl-D-alanine + UMP  (cytosol)
   Genes: WP_035053625.1

59. UDP-N-acetylglucosamine-N-acetylmuramyl-(pentapeptide)pyrophosphoryl-undecaprenol N-acetylglucosamine transferase (UAGPT3), EC 2.4.1.227
   UDP-N-acetyl-D-glucosamine + Undecaprenyl-diphospho-N-acetylmuramoyl-L-alanyl-D-glutamyl-meso-2,6-diaminopimeloyl-D-alanyl-D-alanine → H+ + Undecaprenyl-diphospho-N-acetylmuramoyl-(N-acetylglucosamine)-L-ala-D-glu-meso-2,6-diaminopimeloyl-D-ala-D-ala + UDP  (cytosol)
   Genes: WP_035053620.1

60. Fatty-acid-CoA thioesterase (hexadecanoate) (FACOAE160), EC 3.1.2.22
   H2O + Palmitoyl-CoA (n-C16:0CoA) → CoA + H+ + Hexadecanoate (n-C16:0)  (cytosol)
   Genes: WP_035052519.1

61. Fatty-acid-CoA thioesterase (octanoate) (FACOAE80)
   H2O + Octanoyl-CoA (n-C8:0CoA) → CoA + H+ + Octanoate (n-C8:0)  (cytosol)

62. Fatty-acid-CoA ligase (tetradecanoate transport via vectoral Co-A coupling) (FACOAL140t2pp)
   ATP [cytosol] + CoA [cytosol] + H+ [periplasm] + Tetradecanoate (n-C14:0) [periplasm] → AMP [cytosol] + H+ [cytosol] + Diphosphate [cytosol] + Tetradecanoyl-CoA (n-C14:0CoA) [cytosol]

63. Fatty-acid-CoA thioesterase (tetradecanoate) (FACOAE140), EC 3.1.2.2
   H2O + Tetradecanoyl-CoA (n-C14:0CoA) → CoA + H+ + Tetradecanoate (n-C14:0)  (cytosol)
   Genes: WP_035052519.1

64. Fatty-acid-CoA ligase (tetradecenoate transport via vectoral Co-A coupling) (FACOAL141t2pp)
   ATP [cytosol] + CoA [cytosol] + H+ [periplasm] + Tetradecenoate (n-C14:1) [periplasm] → AMP [cytosol] + H+ [cytosol] + Diphosphate [cytosol] + Tetradecenoyl-CoA (n-C14:1CoA) [cytosol]

65. Fatty-acid-CoA thioesterase (tetradecenoate) (FACOAE141)
   H2O + Tetradecenoyl-CoA (n-C14:1CoA) → CoA + H+ + Tetradecenoate (n-C14:1)  (cytosol)

66. Fatty-acid-CoA ligase (hexadecenoate transport via vectoral Co-A coupling) (FACOAL161t2pp)
   ATP [cytosol] + CoA [cytosol] + H+ [periplasm] + Hexadecenoate (n-C16:1) [periplasm] → AMP [cytosol] + H+ [cytosol] + Hexadecenoyl-CoA (n-C16:1CoA) [cytosol] + Diphosphate [cytosol]

67. Fatty-acid-CoA thioesterase (hexadecenoate) (FACOAE161)
   H2O + Hexadecenoyl-CoA (n-C16:1CoA) → CoA + H+ + Hexadecenoate (n-C16:1)  (cytosol)
   Genes: WP_035052519.1

68. Fatty-acid-CoA ligase (octadecanoate transport via vectoral Co-A coupling) (FACOAL180t2pp)
   ATP [cytosol] + CoA [cytosol] + H+ [periplasm] + Octadecanoate (n-C18:0) [periplasm] → AMP [cytosol] + H+ [cytosol] + Diphosphate [cytosol] + Stearoyl-CoA (n-C18:0CoA) [cytosol]

69. Fatty-acid-CoA ligase (octadecenoate transport via vectoral Co-A coupling) (FACOAL181t2pp)
   ATP [cytosol] + CoA [cytosol] + H+ [periplasm] + Octadecenoate (n-C18:1) [periplasm] → AMP [cytosol] + H+ [cytosol] + Octadecenoyl-CoA (n-C18:1CoA) [cytosol] + Diphosphate [cytosol]

70. Glucosamine-1-phosphate N-acetyltransferase (G1PACT), EC 2.3.1.157
   Acetyl-CoA + D-Glucosamine 1-phosphate → N-Acetyl-D-glucosamine 1-phosphate + CoA + H+  (cytosol)
   Genes: WP_035051744.1 or WP_035054726.1

71. UDP-N-acetylglucosamine diphosphorylase (UAGDP), EC 2.7.7.23
   N-Acetyl-D-glucosamine 1-phosphate + H+ + UTP → Diphosphate + UDP-N-acetyl-D-glucosamine  (cytosol)
   Genes: WP_035051744.1 or WP_035054726.1

72. UDP-N-acetylglucosamine 1-carboxyvinyltransferase (UAGCVT), EC 2.5.1.7
   Phosphoenolpyruvate + UDP-N-acetyl-D-glucosamine → Phosphate + UDP-N-acetyl-3-O-(1-carboxyvinyl)-D-glucosamine  (cytosol)
   Genes: WP_035051955.1 or WP_035054560.1

73. UDP-N-acetylenolpyruvoylglucosamine reductase (UAPGR), EC 1.3.1.98
   H+ + NADPH + UDP-N-acetyl-3-O-(1-carboxyvinyl)-D-glucosamine → NADP+ + UDP-N-acetylmuramate  (cytosol)
   Genes: WP_035051578.1

74. UDP-N-acetylmuramoyl-L-alanine synthetase (UAMAS), EC 6.3.2.8
   L-Alanine + ATP + UDP-N-acetylmuramate → ADP + H+ + Phosphate + UDP-N-acetylmuramoyl-L-alanine  (cytosol)
   Genes: WP_035053804.1

75. UDP-N-acetylmuramoyl-L-alanyl-D-glutamate synthetase (UAMAGS), EC 6.3.2.9
   ATP + D-Glutamate + UDP-N-acetylmuramoyl-L-alanine → ADP + H+ + Phosphate + UDP-N-acetylmuramoyl-L-alanyl-D-glutamate  (cytosol)
   Genes: WP_035053622.1

76. UDP-N-acetylmuramoyl-L-alanyl-D-glutamyl-meso-2,6-diaminopimelate synthetase (UAAGDS), EC 6.3.2.13
   Meso-2,6-Diaminoheptanedioate + ATP + UDP-N-acetylmuramoyl-L-alanyl-D-glutamate → ADP + H+ + Phosphate + UDP-N-acetylmuramoyl-L-alanyl-D-gamma-glutamyl-meso-2,6-diaminopimelate  (cytosol)
   Genes: WP_035051925.1 or WP_035052114.1 or WP_035053629.1

77. Alpha-D-glucose cytidylyltransferase (G1PCTYT), EC 2.7.7.33
   CTP + D-Glucose 1-phosphate + H+ ⇌ Diphosphate + CDP-glucose  (cytosol)

78. CDP glucose 4 6 dehydratase (CDPGLC46DH), EC 4.2.1.45
   CDP-glucose → H2O + CDP-4-dehydro-6-deoxy-D-glucose  (cytosol)

79. CDP 4 dehydro 6 deoxyglucose reductase (CDP4D6DGLCRx)
   H+ + NADH + CDP-4-dehydro-6-deoxy-D-glucose → H2O + NAD+ + CDP-4-dehydro-3-6-dideoxy-D-glucose  (cytosol)

80. CDP abequose synthase (CDPABEQS)
   H+ + NADH + CDP-4-dehydro-3-6-dideoxy-D-glucose → NAD+ + CDP-abequose  (cytosol)

81. Abequosyl transferase (UDCPAT)
   CDP-abequose + Undecaprenyl diphosphate galactose-rhamnose-mannose → CDP + H+ + Undecaprenyl diphosphate galactose-rhamnose-mannose-abequose  (cytosol)

82. O-antigen Acetyl-Transferase (OACT)
   Acetyl-CoA + Undecaprenyl diphosphate galactose-rhamnose-mannose-abequose → CoA + Undecaprenyl diphosphate galactose-rhamnose-mannose-abequose-acetyl  (cytosol)

83. Glucose-1-phosphate thymidylyltransferase (G1PTT), EC 2.7.7.24
   DTTP + D-Glucose 1-phosphate + H+ → DTDPglucose + Diphosphate  (cytosol)
   Genes: WP_035052202.1

84. DTDPglucose 4,6-dehydratase (TDPGDH), EC 4.2.1.46
   DTDPglucose → DTDP-4-dehydro-6-deoxy-D-glucose + H2O  (cytosol)
   Genes: WP_035052206.1

85. DTDP-4-dehydrorhamnose 3,5-epimerase (TDPDRE), EC 5.1.3.13
   DTDP-4-dehydro-6-deoxy-D-glucose → DTDP-4-dehydro-6-deoxy-L-mannose  (cytosol)
   Genes: WP_035052205.1

86. DTDP-4-dehydrorhamnose reductase (TDPDRR), EC 1.1.1.133
   DTDP-4-dehydro-6-deoxy-L-mannose + H+ + NADPH → DTDP-L-rhamnose + NADP+  (cytosol)
   Genes: WP_035052208.1

87. Rhamnosyl transferase (UDCPRT)
   DTDP-L-rhamnose + Undecaprenyl diphosphate galactose → DTDP + H+ + Undecaprenyl diphosphate galactose-rhamnose  (cytosol)

88. Mannosyl transferase (UDCPMT)
   GDP-D-mannose + Undecaprenyl diphosphate galactose-rhamnose → GDP + H+ + Undecaprenyl diphosphate galactose-rhamnose-mannose  (cytosol)

89. UTP-glucose-1-phosphate uridylyltransferase (irreversible) (GALUi), EC 2.7.7.9
   D-Glucose 1-phosphate + H+ + UTP → Diphosphate + UDPglucose  (cytosol)
   Genes: WP_035052213.1 or WP_035054426.1

90. UDPglucose 6-dehydrogenase (UDPGD), EC 1.1.1.22
   H2O + 2 NAD+ + UDPglucose → 3 H+ + 2 NADH + UDP-D-glucuronate  (cytosol)
   Genes: WP_035052212.1

91. Glutamine-fructose-6-phosphate transaminase (GF6PTA), EC 2.6.1.16
   D-Fructose 6-phosphate + L-Glutamine → D-Glucosamine 6-phosphate + L-Glutamate  (cytosol)
   Genes: WP_035052440.1

92. Phosphoglucosamine mutase (PGAMT), EC 5.4.2.10
   D-Glucosamine 1-phosphate ⇌ D-Glucosamine 6-phosphate  (cytosol)
   Genes: WP_035054525.1

93. Glutamate racemase (GLUR), EC 5.1.1.3
   D-Glutamate ⇌ L-Glutamate  (cytosol)
   Genes: WP_035053988.1

94. Mannose-1-phosphate guanylyltransferase (GDP) (MAN1PT2), EC 2.7.7.22
   GDP + H+ + D-Mannose 1-phosphate → GDP-D-mannose + Phosphate  (cytosol)

95. Myo-inositol 1-phosphatase (MI1PP), EC 3.1.3.25
   H2O + 1D-myo-Inositol 1-phosphate → Myo-Inositol + Phosphate  (cytosol)
   Genes: WP_035053395.1

96. Murein polymerizing transglycosylase (MPTGex)
   2 Undecaprenyl-diphospho-N-acetylmuramoyl-(N-acetylglucosamine)-L-ala-D-glu-meso-2,6-diaminopimeloyl-D-ala-D-ala → 2 H+ + Two linked disacharide pentapeptide murein units (uncrosslinked, middle of chain) + 2 Undecaprenyl diphosphate  (extracellular space)
   Genes: WP_035053831.1

97. Murein crosslinking transpeptidase 1A:(A2pm->D-ala) (periplasm) (MCTP1Aex)
   Two linked disacharide pentapeptide murein units (uncrosslinked, middle of chain) → D-Alanine + Two disacharide linked murein units, pentapeptide crosslinked tetrapeptide (A2pm->D-ala) (middle of chain)  (extracellular space)
   Genes: WP_035053831.1

98. Murein crosslinking transpeptidase 1B:(A2pm->A2pm) (periplasm) (MCTP1Bex)
   Two linked disacharide pentapeptide murein units (uncrosslinked, middle of chain) → D-Alanyl-D-alanine + Two disacharide linked murein units, pentapeptide corsslinked tripeptide (A2pm->A2pm) (middle of chain)  (extracellular space)
   Genes: WP_035053831.1

99. Murein polymerizing transglycosylase 2 (three linked units) (MPTG2ex)
   Two linked disacharide pentapeptide murein units (uncrosslinked, middle of chain) + Undecaprenyl-diphospho-N-acetylmuramoyl-(N-acetylglucosamine)-L-ala-D-glu-meso-2,6-diaminopimeloyl-D-ala-D-ala → H+ + Three linked disacharide pentapeptide murein units (uncrosslinked, middle of chain) + Undecaprenyl diphosphate  (extracellular space)
   Genes: WP_035053831.1

100. Murein crosslinking transpeptidase 1A:(A2pm->D-ala) (periplasm) (MCTP2Aex)
   Three linked disacharide pentapeptide murein units (uncrosslinked, middle of chain) → 2 D-Alanine + Three disacharide linked murein units (pentapeptide crosslinked tetrapeptide (A2pm->D-ala) tetrapeptide corsslinked tetrapeptide (A2pm->D-ala)) (middle of chain)  (extracellular space)
   Genes: WP_035053831.1

101. Undecaprenyl-diphosphatase (periplasm) (UDCPDPex)
   H2O + Undecaprenyl diphosphate → H+ + Phosphate + Undecaprenyl phosphate  (extracellular space)
   Genes: WP_035051880.1

102. Undecaprenyl-diphosphatase (UDCPDP)
   H2O + Undecaprenyl diphosphate → H+ + Phosphate + Undecaprenyl phosphate  (cytosol)
   Genes: WP_035051880.1

103. Undecaprenol-phosphate galactosephosphotransferase (UDCPGT)
   2 H+ + Undecaprenyl phosphate + UDPgalactose → UMP + Undecaprenyl diphosphate galactose  (cytosol)